# Inflammatory bowel disease - Pteropus vampyrus (large flying fox)
KEGG pathway pvp05321
Organism: Pteropus vampyrus (large flying fox) (Eukaryotes > Animals > Mammals > Chiroptera)
Genes are placed on KEGG's reference pathway by orthology. The organism may not use every step.
Class: Human Diseases > Immune disease

Inflammatory bowel disease (IBD), which includes Crohn disease (CD) and ulcerative colitis (UC), is characterized by chronic inflammation of the gastrointestinal tract due to environmental and genetic factors, infectious microbes, and the dysregulated immune system. Although many environmental factors (for example, geographic locations, smoking, etc.) affect the development of IBD, the most crucial might be the luminal (external) environment of the epithelial cells. There are pathogens that are found in increasing frequency in IBD. The microbial components such as flagellin, peptidoglycan, and lipopolysaccharide are recognized by receptors such as toll-like receptors (TLRs) and nucleotide-binding oligomerization domain (NOD) proteins, and also by antigen-presenting cells (APCs) in genetically susceptible host. The TLR recognition triggers the activation of NF-kappaB, leading to an inflammatory response. APC-expressed gene NOD2 has been associated with Crohn disease. In case of mutations of NOD2, negative regulation of IL-12 production is reduced with the stimulation of muramyl dipeptide (MDP), leading to CD. In addition, the APC mediates the differentiation of naive T cells into effector T cells (Th1, Th17, Th2) and natural killer T (NKT) cells. Th1 and Th17 cells produce high levels of IFN-gamma and IL-17, -22, respectively, both of which promote CD. In contrast, Th2 cells produce IL-4, -5, -10, which together with IL-13 from NKT induce UC.

Interactions and regulation (reference wiring, genes placed by orthology)
  Key: -> activation, -| inhibition, => induced expression, =| repressed expression, --- binding, -+- dissociation, ..> indirect effect, -/- lost interaction, ... state change.
  TLR5 -> NFKB1/RELA
  NFKB1/RELA => TNF
  TLR2 -> NFKB1/RELA
  TLR4 -> NFKB1/RELA
  IFNG -> IFNGR1/IFNGR2
  IFNGR1/IFNGR2 -> STAT1
  STAT1 => TBX21
  TBX21 -| IL4; IL5 (expression)
  TBX21 => IL12RB2
  IL12RB2 -> STAT4
  IL12RB2 => IL18R1/IL18RAP (indirect effect)
  STAT4 => IL2
  IL18R1/IL18RAP -> JUN; NFKB1/RELA (indirect effect)
  JUN => IFNG
  NFKB1/RELA => IFNG
  IL18 -> IL18R1/IL18RAP
  NFKB1/RELA => IL12A/IL12B
  IL12A/IL12B -> IL12RB2; IL12RB1
  IL12RB1 -> STAT4
  IL12RB1 => IL18R1/IL18RAP (indirect effect)
  TGFB1/TGFB2/TGFB3 -> SMAD2/SMAD3 (indirect effect)
  IL6 -> STAT3 (indirect effect)
  STAT3 => IL21
  IL21 -> IL21R
  IL21R -> STAT3
  STAT3 -> IL23R (indirect effect)
  IL23R -> STAT3
  STAT3 => RORC/105310409 [NR1F3]; RORA
  RORA => IL17A/IL17F; IL22
  RORC/105310409 [NR1F3] => IL17A/IL17F; IL22
  FOXP3 -| RORC/105310409 [NR1F3]
  IL23A -> IL23R; IL12RB1
  IL12RB1 -> STAT3
  IL4 -> IL4R; IL2RG
  IL2RG -> STAT6
  STAT6 => GATA3; IL10
  GATA3 => IL4 (indirect effect)
  GATA3 => IL5; IL13
  GATA3 -| IFNG (indirect effect)
  IL4R -> STAT6
  MAF => IL4
  NFATC1 => IL4
  TGFB1/TGFB2/TGFB3 -> FOXP3 (indirect effect)

Genes
  STAT4 (105289302): signal transducer and activator of transcription 4 isoform X1 [K11222]
  STAT1 (105289309): signal transducer and activator of transcription 1-alpha/beta [K11220]
  IFNGR1 (105289469): interferon gamma receptor 1 [K05132]
  MAF (105289869): transcription factor Maf [K09035]
  IL12B (105289903): interleukin-12 subunit beta [K05425]
  TLR2 (105291526): toll-like receptor 2 [K10159]
  GATA3 (105291712): trans-acting T-cell-specific transcription factor GATA-3 isoform X1 [K17895]
  NOD2 (105292084): nucleotide-binding oligomerization domain-containing protein 2 [K10165]
  TLR5 (105292593): toll-like receptor 5 [K10168]
  SMAD2 (105292640): mothers against decapentaplegic homolog 2 isoform X3 [K04500]
  TLR4 (105292652): toll-like receptor 4 [K10160]
  NFKB1 (105293029): nuclear factor NF-kappa-B p105 subunit isoform X1 [K02580]
  IL6 (105293152): interleukin-6 isoform X2 [K05405]
  IL5 (105293547): interleukin-5 [K05428]
  IL13 (105293549): LOW QUALITY PROTEIN: interleukin-13 [K05435]
  IL4 (105293550): interleukin-4 [K05430]
  RORA (105294318): nuclear receptor ROR-alpha isoform X1 [K08532]
  IL18 (105295631): interleukin-18 [K05482]
  IFNGR2 (105295851): interferon gamma receptor 2 isoform X1 [K05133]
  TGFB2 (105296163): transforming growth factor beta-2 isoform X1 [K13376]
  IL12RB1 (105296672): interleukin-12 receptor subunit beta-1 isoform X1 [K05063]
  RELA (105297999): transcription factor p65 [K04735]
  IL12RB2 (105298373): interleukin-12 receptor subunit beta-2 [K05064]
  IL23R (105298385): interleukin-23 receptor [K05065]
  IL18R1 (105298729): interleukin-18 receptor 1 [K05173]
  IL18RAP (105298730): interleukin-18 receptor accessory protein [K05174]
  TGFB3 (105299206): transforming growth factor beta-3 [K13377]
  IL2RG (105299605): cytokine receptor common subunit gamma [K05070]
  105300960: HLA class II histocompatibility antigen, DQ alpha 2 chain-like [K06752]
  105300961: HLA class II histocompatibility antigen, DQ beta 1 chain isoform X1 [K06752]
  105300962: HLA class II histocompatibility antigen, DQ alpha 2 chain-like [K06752]
  105300964: HLA class II histocompatibility antigen, DO beta chain [K06752]
  105300969: HLA class II histocompatibility antigen, DM beta chain [K06752]
  105300971: HLA class II histocompatibility antigen, DM alpha chain isoform X3 [K06752]
  105300973: HLA class II histocompatibility antigen, DO alpha chain isoform X1 [K06752]
  105301004: LOW QUALITY PROTEIN: DLA class II histocompatibility antigen, DR-1 beta chain-like [K06752]
  105301039: LOW QUALITY PROTEIN: HLA class II histocompatibility antigen, DP beta 1 chain [K06752]
  IFNG (105301262): interferon gamma [K04687]
  IL22 (105301280): interleukin-22 [K05445]
  IL21 (105302207): interleukin-21 [K05434]
  IL2 (105302208): interleukin-2 [K05429]
  STAT6 (105302552): signal transducer and activator of transcription 6 isoform X1 [K11225]
  IL23A (105302575): interleukin-23 subunit alpha [K05426]
  NFATC1 (105303020): nuclear factor of activated T-cells, cytoplasmic 1 [K04446]
  IL21R (105303236): interleukin-21 receptor [K05075]
  IL4R (105303367): interleukin-4 receptor subunit alpha [K05071]
  JUN (105303436): transcription factor AP-1 [K04448]
  RORC (105303864): nuclear receptor ROR-gamma [K08534]
  IL1A (105303981): interleukin-1 alpha [K04383]
  IL1B (105303982): interleukin-1 beta [K04519]
  IL17A (105304790): interleukin-17A [K05489]
  IL17F (105304791): interleukin-17F [K05494]
  105305274: HLA class II histocompatibility antigen, DR alpha chain [K06752]
  TNF (105305325): tumor necrosis factor [K03156]
  105305333: DLA class II histocompatibility antigen, DR-1 beta chain [K06752]
  IL12A (105305876): interleukin-12 subunit alpha [K05406]
  STAT3 (105306294): signal transducer and activator of transcription 3 isoform X1 [K04692]
  TBX21 (105307271): T-box transcription factor TBX21 [K10166]
  TGFB1 (105307945): transforming growth factor beta-1 [K13375]
  IL10 (105308926): interleukin-10 [K05443]
  FOXP3 (105309050): forkhead box protein P3 isoform X1 [K10163]
  105309227: HLA class II histocompatibility antigen, DR beta 5 chain-like [K06752]
  SMAD3 (105309746): mothers against decapentaplegic homolog 3 [K23605]
  105310204: SLA class II histocompatibility antigen, DQ haplotype D alpha chain-like [K06752]
  105310338: HLA class II histocompatibility antigen, DQ beta 1 chain-like [K06752]
  105310409: nuclear receptor ROR-gamma-like [K08534]

Diseases
  Inflammatory bowel disease (IBD) (H01227)

Related pathways
  Cytokine-cytokine receptor interaction; Antigen processing and presentation; Toll-like receptor signaling pathway; NOD-like receptor signaling pathway; JAK-STAT signaling pathway; Th17 cell differentiation; T cell receptor signaling pathway
